Coenzyme A biosynthesis in Streptomyces stelliscabiei

Class: Cofactor biosynthesis. Proteins placed by automatic annotation (unreviewed entries).

Sub-pathway: CoA from (R)-pantothenate
Step 1 of 5: pantothenate kinase (EC 2.7.1.33). Genes: coaX (H4687_005286, A0A8I0P7V7), coaA (H4687_005571, A0A8I0P8E1)
  (R)-pantothenate + ATP = (R)-4'-phosphopantothenate + ADP + H(+) [RHEA:16373]
Step 3 of 5: phosphopantothenoylcysteine decarboxylase (EC 4.1.1.36); phosphopantothenate--cysteine ligase (CTP) (EC 6.3.2.5). Genes: coaBC (H4687_001815, A0A8I0TQB3)
  N-[(R)-4-phosphopantothenoyl]-L-cysteine + H(+) = (R)-4'-phosphopantetheine + CO2 [RHEA:16793]
  (R)-4'-phosphopantothenate + L-cysteine + CTP = N-[(R)-4-phosphopantothenoyl]-L-cysteine + CMP + diphosphate + H(+) [RHEA:19397]
Step 4 of 5: pantetheine-phosphate adenylyltransferase (EC 2.7.7.3). Genes: coaD (H4687_006649, A0A8I0P918)
  (R)-4'-phosphopantetheine + ATP + H(+) = 3'-dephospho-CoA + diphosphate [RHEA:19801]
Step 5 of 5: dephospho-CoA kinase (EC 2.7.1.24). Genes: coaE (H4687_002435, A0A8I0NYS6)
  3'-dephospho-CoA + ATP = ADP + CoA + H(+) [RHEA:18245]
